A KEGG organism pathway
Organism: Roseateles amylovorans (Prokaryotes > Bacteria > Betaproteobacteria > Roseateles)
The steps and any description are KEGG's general ones. This genome's genes are matched to them by orthology.
Only part of this genome's gene assignments is listed here.

[Reaction sequence 1]
(1) L-Glutamate => L-Glutamyl 5-phosphate. ATP + L-Glutamate <=> ADP + L-Glutamyl 5-phosphate (R00239, EC 2.7.2.11). Catalysed by glutamate 5-kinase: proB (N4261_22745).
(2) L-Glutamyl 5-phosphate => L-Glutamate 5-semialdehyde. L-Glutamate 5-semialdehyde + Orthophosphate + NADP+ <=> L-Glutamyl 5-phosphate + NADPH + H+ (R03313, EC 1.2.1.41). Catalysed by glutamate-5-semialdehyde dehydrogenase: N4261_24335.
(3) L-Glutamate 5-semialdehyde <=> (S)-1-Pyrroline-5-carboxylate. L-Glutamate 5-semialdehyde <=> (S)-1-Pyrroline-5-carboxylate + H2O (R03314). Non-enzymatic.
(4) (S)-1-Pyrroline-5-carboxylate <=> L-Proline. L-Proline + NADP+ <=> (S)-1-Pyrroline-5-carboxylate + NADPH + H+ (R01251, EC 1.5.1.2). Catalysed by pyrroline-5-carboxylate reductase: proC (N4261_00665).

[Reaction sequence 2 (genes listed for only part of it)]
(1) L-Arginine => Agmatine. L-Arginine <=> Agmatine + CO2 (R00566, EC 4.1.1.19). Catalysed by arginine decarboxylase: N4261_16265.
(2) Agmatine => Putrescine. Reaction R01157.
(3) New starting compound: S-Adenosyl-L-methionine => S-Adenosylmethioninamine. Reaction R00178.
(4) S-Adenosylmethioninamine + Putrescine => Spermidine. S-Adenosylmethioninamine + Putrescine <=> 5'-Methylthioadenosine + Spermidine (R01920, EC 2.5.1.16). Catalysed by spermidine synthase: N4261_11695.

[Further reactions]
* (S)-1-Pyrroline-5-carboxylate <=> L-Proline. L-Proline + NAD+ <=> (S)-1-Pyrroline-5-carboxylate + NADH + H+ (R01248, EC 1.5.1.2). Catalysed by pyrroline-5-carboxylate reductase: proC.
* L-Arginine => L-Ornithine. L-Arginine + H2O <=> L-Ornithine + Urea (R00551, EC 3.5.3.1). Catalysed by arginase: rocF (N4261_06470).
* L-Proline => Hydroxyproline. L-Proline + 2-Oxoglutarate + Oxygen <=> Hydroxyproline + Succinate + CO2 (R01252, EC 1.14.11.2). Catalysed by prolyl 4-hydroxylase: N4261_15555.
* L-1-Pyrroline-3-hydroxy-5-carboxylate => Hydroxyproline. Hydroxyproline + NAD+ <=> L-1-Pyrroline-3-hydroxy-5-carboxylate + NADH + H+ (R03291, EC 1.5.1.2). Catalysed by pyrroline-5-carboxylate reductase: proC.
* L-1-Pyrroline-3-hydroxy-5-carboxylate => Hydroxyproline. Hydroxyproline + NADP+ <=> L-1-Pyrroline-3-hydroxy-5-carboxylate + NADPH + H+ (R03293, EC 1.5.1.2). Catalysed by pyrroline-5-carboxylate reductase: proC.
* L-erythro-4-Hydroxyglutamate => (4R)-4-Hydroxy-2-oxoglutarate. D-Aspartate + (4R)-4-Hydroxy-2-oxoglutarate <=> Oxaloacetate + L-erythro-4-Hydroxyglutamate (R05053, EC 2.6.1.21). Catalysed by D-alanine transaminase: N4261_23785.
* 1-Pyrroline-2-carboxylate => L-Proline. L-Proline + NAD+ <=> 1-Pyrroline-2-carboxylate + NADH + H+ (R01246, EC 1.5.1.1). Catalysed by 1-piperideine-2-carboxylate/1-pyrroline-2-carboxylate reductase [NAD(P)H]: N4261_19955.
* 1-Pyrroline-2-carboxylate => L-Proline. L-Proline + NADP+ <=> 1-Pyrroline-2-carboxylate + NADPH + H+ (R01249, EC 1.5.1.1). Catalysed by 1-piperideine-2-carboxylate/1-pyrroline-2-carboxylate reductase [NAD(P)H]: N4261_19955.
* L-Ornithine <=> L-Proline. L-Ornithine <=> L-Proline + Ammonia (R00671, EC 4.3.1.12). Catalysed by ornithine cyclodeaminase: N4261_05945.
* Peptide => L-Proline. Peptide + H2O <=> L-Proline + Peptide (R00135, EC 3.4.11.5). Catalysed by proline iminopeptidase: pip (N4261_21100).

This pathway is Arginine and proline metabolism - Roseateles amylovorans.
KEGG pathway roi00330
Class: Metabolism > Amino acid metabolism

[Modules complete in this genome]
* Proline biosynthesis, glutamate => proline (M00015)
